AGORA2 Eggerthia catenaformis OT 569: Citric acid cycle
Organism: Eggerthia catenaformis OT 569
7 reactions and 7 genes.

1. fumarate reductase, EC 1.3.99.1
   Fumarate + Ubiquinol-8 → Ubiquinone-8 + Succinate  (cytosol)

2. Fumarase, EC 4.2.1.2
   Fumarate + H2O ⇌ L-malate  (cytosol)
   Genes: 999415.3.542.peg or 999415.3.543.peg

3. malic enzyme (NAD), EC 1.1.1.38
   L-malate + NAD+ → CO2 + NADH + Pyruvate  (cytosol)
   Genes: g.32469.CDS.842

4. Isocitrate Dehydrogenase (NADP), EC 1.1.1.42
   Isocitrate + NADP+ → 2-Oxoglutarate + CO2 + NADPH  (cytosol)
   Genes: 999415.3.1140_7.peg

5. Oxaloacetate synthase, reversible, EC 2.3.3.1, 2.3.3.3, 4.1.3.7
   Citrate + CoA + H+ ⇌ Acetyl-CoA + H2O + Oxaloacetate  (cytosol)
   Genes: 999415.3.1531.peg

6. ITP oxaloacetate carboxy lyase adding ITP phosphoenolpyruvate forming, irreversible
   ITP(3-) + Oxaloacetate → CO2 + IDP(3-) + Phosphoenolpyruvate  (cytosol)
   Genes: g.32469.CDS.1005

7. phosphoenolpyruvate carboxykinase, EC 4.1.1.49
   ATP + Oxaloacetate → ADP + CO2 + Phosphoenolpyruvate  (cytosol)
   Genes: 999415.3.1250_20.peg

Genes: 999415.3.542.peg, 999415.3.543.peg, 999415.3.1140_7.peg, g.32469.CDS.842, g.32469.CDS.1005, 999415.3.1531.peg, 999415.3.1250_20.peg